# Lysosome - Ooceraea biroi (clonal raider ant)
KEGG pathway obo04142
Organism: Ooceraea biroi (clonal raider ant) (Eukaryotes > Animals > Insects > Hymenoptera)
Derived from the reference map by orthology, which does not show that the pathway is active here.
Class: Cellular Processes > Transport and catabolism

Genes
Chc (105276161): clathrin heavy chain isoform X1 [K04646]
AP-2alpha (105277786): adaptor protein complex 2, subunit alpha [K11824]
105285465: AP-2 complex subunit mu [K11826]
113563155: AP-2 complex subunit mu [K11826]
AP-2sigma (105284217): adaptor protein complex 2, sigma subunit [K11827]
garnet (105285648): adaptor-related protein complex 3, delta 1 subunit-like garnet isoform X1 [K12396]
rb (105274504): adaptor related protein complex 3 subunit ruby isoform X1 [K12397]
carmine (105280033): AP-3 complex subunit carmine [K12398]
or (105284850): AP-3 complex subunit sigma-2 or isoform X1 [K12399]
Blos1 (105274757): biogenesis of lysosome-related organelles complex 1 subunit 1 [K20185]
Blos2 (105283190): biogenesis of lysosome-related organelles complex 1 subunit 2 [K16750]
105287152: uncharacterized protein LOC105287152 [K20186]
Blos4 (105275658): biogenesis of lysosome-related organelles complex 1 subunit 4 [K08366]
Muted (105284047): biogenesis of lysosome-related organelles complex 1 subunit 5 isoform X1 [K20187]
Pldn (105276219): biogenesis of lysosomal organelles complex 1 subunit pallidin [K20188]
Dysb (105283003): dystrobrevin binding protein dysbindin isoform X1 [K20189]
Snap29 (105284886): synaptosomal-associated protein 29kDa [K08509]
Syx17 (105288131): syntaxin 17 [K08491]
105286235: formylglycine-generating enzyme [K13444; EC 1.8.3.7]
Gnptab (105282929): N-acetylglucosamine-1-phosphate transferase subunits alpha and beta isoform X1 [K08239; EC 2.7.8.17]
Lerp (105282302): lysosomal enzyme receptor protein isoform X1 [K06564]
105278773: cation-dependent mannose-6-phosphate receptor [K10089]
AP-1gamma (105276385): adaptor protein complex 1, gamma subunit isoform X1 [K12391]
AP-1-2beta (105283814): adaptor protein complex 1/2, beta subunit isoform X1 [K12392]
AP-1mu (105276443): adaptor protein complex 1, mu subunit [K12393]
AP-1sigma (105274729): AP-1 complex subunit sigma-2 isoform X2 [K12394]
Gga (105280286): ADP-ribosylation factor-binding protein Gga [K12404]
SPG11 (105282249): spatacsin [K19026]
Sptz (105274643): zinc finger FYVE-type containing 26 spastizin [K19027]
Cln3 (105284245): CLN3 lysosomal/endosomal transmembrane protein, battenin [K12389]
Vps29 (105285999): vacuolar protein sorting 29 [K18467]
105287621: vacuolar protein sorting-associated protein 35 isoform X3 [K18468]
Vps26 (105279474): vacuolar protein sorting 26 isoform X1 [K18466]
105282830: ras-related protein rab7 [K07897; EC 3.6.5.2]
113561374: ras-related protein rab7 [K07897; EC 3.6.5.2]
Plekhm1 (105276881): pleckstrin homology and RUN domain containing M1 [K23282]
105286286: V-type proton ATPase catalytic subunit A [K02145; EC 7.1.2.2]
Vha55 (105274872): V-type proton ATPase subunit Vha55 [K02147]
Vha44 (105276503): V-type proton ATPase subunit Vha44 isoform X2 [K02148]
105282306: V-type proton ATPase subunit D [K02149]
Vha36-1 (105287731): V-type proton ATPase subunit Vha36-1 [K02149]
Vha26 (105284472): V-type proton ATPase subunit Vha26 [K02150]
Vha14-1 (105279769): V-type proton ATPase subunit Vha14-1 [K02151]
Vha13 (105277432): V-type proton ATPase subunit Vha13 [K02152]
Vha100-2 (105285377): V-type ATPase subunit a family protein Vha100-2 [K02154]
Vha100-1 (105285965): V-type ATPase subunit a family protein Vha100-1 isoform X1 [K02154]
105280790: V-type proton ATPase 21 kDa proteolipid subunit [K03661]
Vha16 (105284445): vacuolar H+ ATP synthase 16 kDa proteolipid subunit [K02155]
VhaAC39-1 (105277773): V-type proton ATPase subunit VhaAC39-1 [K02146]
105288006: V-type proton ATPase subunit e 2 [K02153]
105281677: uncharacterized protein LOC105281677 [K03662]
105286771: dmX-like protein 2 isoform X1 [K24155]
rogdi (105285930): rogdi atypical leucine zipper isoform X1 [K24628]
Rbcn-3B (105277236): WD repeat-containing protein Rbcn-3B isoform X1 [K24738]
mtd (105281199): TLD domain-containing protein mustard isoform X1 [K25442]
Lamp1 (105276386): lysosome-associated membrane glycoprotein 1 [K06528]
105276361: uncharacterized protein LOC105276361 [K28774]
105276267: CD63 antigen isoform X1 [K06497]
105276271: tetraspanin-33 [K06497]
Tspan6 (105276378): tetraspanin 6 [K06497]
105281820: CD63 antigen [K06497]
Vamp7 (105283571): vesicle-associated membrane protein 7 isoform X1 [K08515]
Arl8 (105287925): ADP-ribosylation factor-like protein 8 [K07955]
Vps11 (105279347): vacuolar protein sorting 11 [K20179]
Vps16A (105285710): vacuolar protein sorting 16 [K20180]
dor (105279735): vacuolar protein sorting-associated protein 18 dor isoform X1 [K20181]
car (105280270): vacuolar protein sorting-associated protein 33A [K20182]
Vps39 (105284663): vacuolar protein sorting 39 [K20183]
lt (105282794): vacuolar protein sorting-associated protein light isoform X1 [K20184]
105277480: kxDL motif-containing protein CG10681 isoform X1 [K20818]
BORCS5 (105286320): BLOC-1 related complex subunit 5 [K20819]
BORCS6 (105281296): BLOC-1 related complex subunit 6 isoform X1 [K20820]
BORCS7 (105285670): BLOC-1 related complex subunit 7 [K20821]
105283013: BLOC-1-related complex subunit 8 homolog [K20822]
Tor (105276125): serine/threonine-protein kinase Tor [K07203; EC 2.7.11.1]
raptor (105279550): regulatory associated protein of MTOR complex 1 isoform X1 [K07204]
Lst8 (105280289): MTOR associated protein, LST8 [K08266]
Tti1 (105285251): telo2 interacting protein 1 isoform X1 [K20403]
RagA-B (105283290): ras-related GTP binding A/B [K16185]
RagC-D (105286265): ras-related GTP binding C/D [K16186]
Lamtor1 (105277086): late endosomal/lysosomal adaptor, MAPK and MTOR activator 1 [K20397]
Lamtor2 (105282514): late endosomal/lysosomal adaptor, MAPK and MTOR activator 2 [K20398]
Lamtor3 (105280312): late endosomal/lysosomal adaptor, MAPK and MTOR activator 3 [K04370]
Lamtor4 (105284395): late endosomal/lysosomal adaptor, MAPK and MTOR activator 4 isoform X1 [K20399]
Lamtor5 (105284718): late endosomal/lysosomal adaptor, MAPK and MTOR activator 5 isoform X1 [K16344]
105277555: TLD domain-containing protein 1 [K27947]
Mitf (105284230): transcription factor Mitf [K09455]
105281052: sodium-coupled neutral amino acid transporter 9 [K14995]
anchor (105276458): integral membrane protein GPR155 homolog anchor [K28455]
FIG4 (105288189): polyphosphoinositide phosphatase FIG4 isoform X1 [K22913; EC 3.1.3.-]
fab1 (105277992): 1-phosphatidylinositol 3-phosphate 5-kinase fab1 [K00921; EC 2.7.1.150]
105274689: heparan-alpha-glucosaminide N-acetyltransferase isoform X1 [K10532; EC 2.3.1.78]
105277303: heparan-alpha-glucosaminide N-acetyltransferase isoform X1 [K10532; EC 2.3.1.78]
105278141: mucolipin-3 [K04994]
Mvl (105274956): solute carrier family member malvolio isoform X1 [K21398]
Cln7 (105288238): CLN7/MFS domain-containing 8 [K12307]
ClC-b (105284498): chloride channel protein 7 [K05016]
Tpcn1 (105274502): two pore segment channel 1 isoform X1 [K16896]
Npc1a (105274622): Niemann-Pick type C-1a isoform X1 [K12385]
105276414: NPC intracellular cholesterol transporter 1 homolog 1b [K12385]
105280172: NPC1-like intracellular cholesterol transporter 1 isoform X1 [K12385]
105277891: MD-2-related lipid-recognition protein [K13443]
105282982: NPC intracellular cholesterol transporter 2 [K13443]
105287127: NPC intracellular cholesterol transporter 2 homolog a isoform X1 [K13443]
105287153: ecdysteroid-regulated 16 kDa protein [K13443]
Npc2b (105288223): Niemann-Pick type C-2b [K13443]
105281769: ATP-binding cassette sub-family A member 5 [K05648]
Vps13 (105279687): vacuolar protein sorting 13C isoform X1 [K19525]
105284529: vacuolar protein sorting-associated protein 13A [K19525]
Osbp (105276924): oxysterol binding protein isoform X1 [K20456]
105279871: oxysterol-binding protein-related protein 2 [K20174]
Ent1 (105277457): equilibrative nucleoside transporter 1 isoform X1 [K15014]
105287755: equilibrative nucleoside transporter 1 [K15014]
path (105274733): solute carrier family 36 member pathetic [K14209]
105278216: proton-coupled amino acid transporter 1 isoform X1 [K14209]
105279145: proton-coupled amino acid transporter-like protein CG1139 [K14209]
105280516: proton-coupled amino acid transporter-like protein pathetic isoform X1 [K14209]
105285650: proton-coupled amino acid transporter-like protein CG1139 [K14209]
105285652: proton-coupled amino acid transporter-like protein CG1139 [K14209]
105287593: proton-coupled amino acid transporter-like protein pathetic [K14209]
105287777: LOW QUALITY PROTEIN: proton-coupled amino acid transporter-like protein pathetic [K14209]
105285825: uncharacterized protein LOC105285825 [K12386]
Ctns (105285838): lysosomal cystine transporter cystinosin isoform X1 [K12386]
105275417: sialin isoform X2 [K12301]
MFS10 (105282649): major facilitator superfamily transporter 10 [K12301]
Picot (105282827): putative inorganic phosphate cotransporter protein picot isoform X1 [K12301]
105283759: putative inorganic phosphate cotransporter isoform X1 [K12301]
105283761: putative inorganic phosphate cotransporter [K12301]
105283762: putative inorganic phosphate cotransporter [K12301]
NaPi-T (105287269): na[+]-dependent inorganic phosphate cotransporter [K12301]
cathD (105285418): cathepsin D [K01379; EC 3.4.23.5]
CtsL4 (105284231): cathepsin L4 isoform X1 [K01371; EC 3.4.22.38]
CtsL1 (105277223): cathepsin L [K01365; EC 3.4.22.15]
105284157: cathepsin O isoform X2 [K01374; EC 3.4.22.42]
105275238: beta-galactosidase [K12309; EC 3.2.1.23]
105286746: lysosomal alpha-glucosidase [K12316; EC 3.2.1.20]
105277979: glucosylceramidase [K01201; EC 3.2.1.45]
105282680: glucosylceramidase [K01201; EC 3.2.1.45]
105274738: alpha-N-acetylgalactosaminidase isoform X2 [K01204; EC 3.2.1.49]
Naglu (105277030): N-acetyl-alpha-glucosaminidase isoform X1 [K01205; EC 3.2.1.50]
105283755: beta-glucuronidase isoform X1 [K01195; EC 3.2.1.31]
Fuca (105278214): alpha-L-fucosidase [K01206; EC 3.2.1.51]
Hexo1 (105285380): beta-hexosaminidase 1 [K12373; EC 3.2.1.52]
beta-Man (105278641): LOW QUALITY PROTEIN: beta-mannosidase [K01192; EC 3.2.1.25]
LManII (105285665): lysosomal alpha-mannosidase II [K12311; EC 3.2.1.24]
105284697: uncharacterized protein LOC105284697 [K01197; EC 3.2.1.35]
105280178: arylsulfatase B [K01135; EC 3.1.6.12]
105283953: arylsulfatase B [K01135; EC 3.1.6.12]
105283954: arylsulfatase B isoform X1 [K01135; EC 3.1.6.12]
105284162: arylsulfatase B [K01135; EC 3.1.6.12]
Ids (105283280): iduronate 2-sulfatase [K01136; EC 3.1.6.13]
Sgsh (105279540): N-sulfoglucosamine sulfohydrolase isoform X1 [K01565; EC 3.10.1.1]
105275082: lipase 3 isoform X1 [K01052; EC 3.1.1.13]
105278393: lipase 3 [K01052; EC 3.1.1.13]
105284211: lipase 3 [K01052; EC 3.1.1.13]
105285428: lipase 3 [K01052; EC 3.1.1.13]
105287101: lipase member K [K01052; EC 3.1.1.13]
105285344: group XV phospholipase A2 isoform X1 [K06129; EC 3.1.1.5]
DNaseII (105284110): deoxyribonuclease II isoform X1 [K01158; EC 3.1.22.1]
105274957: prostatic acid phosphatase [K14410; EC 3.1.3.2]
105276262: sphingomyelin phosphodiesterase [K12350; EC 3.1.4.12]
105281340: sphingomyelin phosphodiesterase [K12350; EC 3.1.4.12]
105275328: N(4)-(Beta-N-acetylglucosaminyl)-L-asparaginase isoform X1 [K01444; EC 3.5.1.26]
Ppt2 (105279278): palmitoyl-protein thioesterase 2 [K01074; EC 3.1.2.22]
Ppt1 (105282720): palmitoyl-protein thioesterase 1 [K01074; EC 3.1.2.22]
